Organism: Mus musculus (translated from human by orthology)
Evidence: text mining, prediction, high-throughput screens or automatic expansion of pathway diagrams; not curated as such by hand

Text-mined or predicted regulation:
1. Transcription factors without a cited paper, each regulates transcription of [this gene product]: Atf4 [HOCOMOCO, JASPAR, ReMap, DoRothEA confidence C]; Mitf, Tfap2c [PAZAR, DoRothEA confidence D]

Target: Adm2
Identifier: Q7TNK8
Protein name: Protein ADM2